Organism: Peribacillus saganii. Proteins placed by automatic annotation (unreviewed entries).

Member: UDP-glucose 4-epimerase (EC 5.1.3.2). Genes: galE (D0469_16090, A0A372LKH9), galE (D0469_03195, A0A372LSU2)
  UDP-alpha-D-glucose = UDP-alpha-D-galactose [RHEA:22168]

Pathway: galactose metabolism (carbohydrate metabolism) in Peribacillus saganii.
